Fatty acid biosynthesis in Chryseobacterium wanjuense

Class: Lipid metabolism. Proteins placed by automatic annotation (unreviewed entries).

Member: beta-ketoacyl-[acyl-carrier-protein] synthase III (EC 2.3.1.180). Genes: fabH (SAMN05421841_0611, A0A1I0NI38)
  malonyl-[ACP] + acetyl-CoA + H(+) = 3-oxobutanoyl-[ACP] + CO2 + CoA [RHEA:12080]
Member: 3-oxoacyl-[acyl-carrier-protein] reductase (EC 1.1.1.100). Genes: SAMN05421841_3035 (A0A1I0RPP4)
  a (3R)-hydroxyacyl-[ACP] + NADP(+) = a 3-oxoacyl-[ACP] + NADPH + H(+) [RHEA:17397]
Member: beta-ketoacyl-[acyl-carrier-protein] synthase I (EC 2.3.1.41); beta-ketoacyl-[acyl-carrier-protein] synthase II (EC 2.3.1.179). Genes: SAMN05421841_2839 (A0A1I0RKJ1), SAMN05421841_3980 (A0A1I0S2X6)
  a fatty acyl-[ACP] + malonyl-[ACP] + H(+) = a 3-oxoacyl-[ACP] + holo-[ACP] + CO2 [RHEA:22836]
  (9Z)-hexadecenoyl-[ACP] + malonyl-[ACP] + H(+) = 3-oxo-(11Z)-octadecenoyl-[ACP] + holo-[ACP] + CO2 [RHEA:55040]
Other members. Genes: SAMN05421841_3901 (A0A1I0S298), acpP (SAMN05421841_3981, A0A1I0S2N4)
